Phytohormone action > ethylene > perception and signal transduction > regulatory EIN2-stabilizing factor (MHZ3)
Marchantia polymorpha, MapMan bin assignment (MapMan store resource 538)

Identifier: 11.5.2.7
Parent bin: Phytohormone action > ethylene > perception and signal transduction

Genes assigned to this bin (1):
- mapoly0094s0054
